# Valine, leucine and isoleucine degradation - Intestinimonas butyriciproducens
KEGG pathway ibu00280
Organism: Intestinimonas butyriciproducens (Prokaryotes > Bacteria > Clostridia > Intestinimonas)
Derived from the reference map by orthology, which does not show that the pathway is active here.
Class: Metabolism > Amino acid metabolism

Leucine degradation, leucine => acetoacetate + acetyl-CoA (module M00036, partly present)
(1) L-Leucine <=> 4-Methyl-2-oxopentanoate. L-Leucine + 2-Oxoglutarate <=> 4-Methyl-2-oxopentanoate + L-Glutamate (R01090, EC 2.6.1.42). Catalysed by branched-chain amino acid aminotransferase: IB211_03209c.
(2) 4-Methyl-2-oxopentanoate + Enzyme N6-(lipoyl)lysine => [Dihydrolipoyllysine-residue (2-methylpropanoyl)transferase] S-(3-methylbutanoyl)dihydrolipoyllysine. Reaction R07601 then R07602. No gene is listed for this step.
(3) [Dihydrolipoyllysine-residue (2-methylpropanoyl)transferase] S-(3-methylbutanoyl)dihydrolipoyllysine => 3-Methylbutanoyl-CoA + Enzyme N6-(dihydrolipoyl)lysine. Reaction R04097. No gene is listed for this step.
(4) Enzyme N6-(dihydrolipoyl)lysine => Enzyme N6-(lipoyl)lysine. Enzyme N6-(dihydrolipoyl)lysine + NAD+ <=> Enzyme N6-(lipoyl)lysine + NADH + H+ (R07618, EC 1.8.1.4). Catalysed by dihydrolipoyl dehydrogenase: IB211_01148.
(5) From the product of step 3: 3-Methylbutanoyl-CoA => 3-Methylcrotonyl-CoA. 3-Methylbutanoyl-CoA + FAD <=> 3-Methylcrotonyl-CoA + FADH2 (R04095, EC 1.3.8.7). Catalysed by acyl-CoA dehydrogenase: IB211_00908c.
(6) 3-Methylcrotonyl-CoA => 3-Methylglutaconyl-CoA. Reaction R04138. No gene is listed for this step.
(7) 3-Methylglutaconyl-CoA <=> (S)-3-Hydroxy-3-methylglutaryl-CoA. Reaction R02085. No gene is listed for this step.
(8) (S)-3-Hydroxy-3-methylglutaryl-CoA => Acetoacetate. (S)-3-Hydroxy-3-methylglutaryl-CoA <=> Acetyl-CoA + Acetoacetate (R01360, EC 4.1.3.4). Catalysed by hydroxymethylglutaryl-CoA lyase: IB211_00548.

Propanoyl-CoA metabolism, propanoyl-CoA => succinyl-CoA (module M00741, partly present)
(1) Propanoyl-CoA => (S)-Methylmalonyl-CoA. Reaction R01859. No gene is listed for this step.
(2) (S)-Methylmalonyl-CoA <=> (R)-Methylmalonyl-CoA. (R)-Methylmalonyl-CoA <=> (S)-Methylmalonyl-CoA (R02765, EC 5.1.99.1). Catalysed by methylmalonyl-CoA/ethylmalonyl-CoA epimerase: IB211_02984c, IB211_00599c.
(3) (R)-Methylmalonyl-CoA <=> Succinyl-CoA (R00833, EC 5.4.99.2). Catalysed by methylmalonyl-CoA mutase: IB211_00593c, IB211_00594c.

Further reactions
- (S)-2-Methylbutanoyl-CoA => 2-Methylbut-2-enoyl-CoA. (S)-2-Methylbutanoyl-CoA + Acceptor <=> 2-Methylbut-2-enoyl-CoA + Reduced acceptor (R03172, EC 1.3.8.1, 1.3.8.7). Catalysed by butyryl-CoA dehydrogenase: IB211_01884c; acyl-CoA dehydrogenase: IB211_00908c.
- 2-Methylacetoacetyl-CoA => Propanoyl-CoA + Acetyl-CoA. Propanoyl-CoA + Acetyl-CoA <=> CoA + 2-Methylacetoacetyl-CoA (R00927, EC 2.3.1.16). Catalysed by acetyl-CoA acyltransferase: IB211_00615, IB211_02420c, IB211_02970c.
- Acetyl-CoA <=> Acetoacetyl-CoA. 2 Acetyl-CoA <=> CoA + Acetoacetyl-CoA (R00238, EC 2.3.1.16, 2.3.1.9). Catalysed by acetyl-CoA C-acetyltransferase: IB211_03338, IB211_00295, IB211_00601c; acetyl-CoA acyltransferase: IB211_00615, IB211_02420c, IB211_02970c.
- 2-Methylpropanoyl-CoA => 2-Methylprop-2-enoyl-CoA. 2-Methylpropanoyl-CoA + Acceptor <=> 2-Methylprop-2-enoyl-CoA + Reduced acceptor (R02661, EC 1.3.8.1, 1.3.8.7). Catalysed by butyryl-CoA dehydrogenase: IB211_01884c; acyl-CoA dehydrogenase: IB211_00908c.
- (S)-Methylmalonate semialdehyde => Methylmalonate. (S)-Methylmalonate semialdehyde + NAD+ + H2O <=> Methylmalonate + NADH + H+ (R03869, EC 1.2.1.3). Catalysed by aldehyde dehydrogenase (NAD+): IB211_02884, IB211_02280.
- L-Valine <=> 3-Methyl-2-oxobutanoic acid. L-Valine + 2-Oxoglutarate <=> 3-Methyl-2-oxobutanoic acid + L-Glutamate (R01214, EC 2.6.1.42). Catalysed by branched-chain amino acid aminotransferase: IB211_03209c.
- L-Isoleucine <=> (S)-3-Methyl-2-oxopentanoic acid. L-Isoleucine + 2-Oxoglutarate <=> (S)-3-Methyl-2-oxopentanoic acid + L-Glutamate (R02199, EC 2.6.1.42). Catalysed by branched-chain amino acid aminotransferase: IB211_03209c.
